Phospholipid biosynthesis in Methylococcus capsulatus Bath

Genome GCF_000008325.1 (Gammaproteobacteria); 6 of 8 orthologous groups present.

- PlsC, 1-acyl-sn-glycerol-3-phosphate acyltransferase (COG0204; EC 2.3.1.51): MCA_RS00290 (WP_010959430.1, 255 aa), MCA_RS04930 (WP_010960308.1, 811 aa), MCA_RS07360 (WP_041361037.1, 257 aa), MCA_RS10045 (WP_010961296.1, 249 aa)
- CdsA, CDP-diglyceride synthetase (COG0575; EC 2.7.7.41): MCA_RS00975 (WP_017366042.1, 165 aa), MCA_RS02840 (WP_010959920.1, 328 aa)
- Psd, Phosphatidylserine decarboxylase (COG0688; EC 4.1.1.65): MCA_RS06935 (WP_228370302.1, 286 aa)
- PgsA, Phosphatidylglycerophosphate synthase (COG0558; EC 2.7.8.5): MCA_RS01840 (WP_010959732.1, 186 aa), MCA_RS08280 (WP_010960940.1, 189 aa)
- PgpA, Phosphatidylglycerophosphatase A (COG1267; EC 3.1.3.27): MCA_RS08120 (WP_010960910.1, 167 aa)
- PgpB, Membrane-associated phospholipid phosphatase (COG0671; EC 3.1.3.27): MCA_RS14630 (WP_010962175.1, 175 aa)
Not found in this genome: PlsB (COG2937), Cls (COG1502)
